Organism: Lentibacillus salicampi. Proteins placed by automatic annotation (unreviewed entries).

Sub-pathway: N-formimidoyl-L-glutamate from L-histidine
Step 1 of 3: histidine ammonia-lyase (EC 4.3.1.3). Genes: hutH (E4U82_07145, A0A4Y9ADB8)
  L-histidine = trans-urocanate + NH4(+) [RHEA:21232]
Step 2 of 3: urocanate hydratase (EC 4.2.1.49). Genes: hutU (E4U82_09490, A0A4Y9ABW6)
  4-imidazolone-5-propanoate = trans-urocanate + H2O [RHEA:13101]
Step 3 of 3: imidazolonepropionase (EC 3.5.2.7). Genes: hutI (E4U82_09495, A0A4Y9AAV4)
  4-imidazolone-5-propanoate + H2O = N-formimidoyl-L-glutamate [RHEA:23660]

Sub-pathway: L-glutamate from N-formimidoyl-L-glutamate (hydrolase route)
Step 1 of 1: formimidoylglutamase (EC 3.5.3.8). Genes: hutG (E4U82_09485, A0A4Y9AEX2)
  N-formimidoyl-L-glutamate + H2O = formamide + L-glutamate [RHEA:22492]

Pathway: L-histidine degradation into L-glutamate (amino-acid degradation) in Lentibacillus salicampi.
